Pathway: Cationic antimicrobial peptide (CAMP) resistance - Streptomyces calvus
KEGG pathway sast01503
Organism: Streptomyces calvus (Prokaryotes > Bacteria > Actinomycetota > Streptomyces)
Derived from the reference map by orthology, which does not show that the pathway is active here.
Class: Human Diseases > Drug resistance: antimicrobial

[Genes]
  CD934_23605: N-acetylmuramoyl-L-alanine amidase [K01448; EC 3.5.1.28]
  CD934_15220: peptidyl-prolyl cis-trans isomerase [K03767; EC 5.2.1.8]
